# Alanine, aspartate and glutamate metabolism - Aeromonas dhakensis
KEGG pathway adh00250
Organism: Aeromonas dhakensis (Prokaryotes > Bacteria > other Gammaproteobacteria > Aeromonas)
Genes are placed on KEGG's reference pathway by orthology. The organism may not use every step.
Class: Metabolism > Amino acid metabolism

[GABA (gamma-Aminobutyrate) shunt (module M00027, complete in this genome)]
Step 1: L-Glutamate => 4-Aminobutanoate. L-Glutamate <=> 4-Aminobutanoate + CO2 (R00261, EC 4.1.1.15). Catalysed by glutamate decarboxylase: CK627_21915.
Step 2: 4-Aminobutanoate <=> Succinate semialdehyde. 4-Aminobutanoate + 2-Oxoglutarate <=> Succinate semialdehyde + L-Glutamate (R01648, EC 2.6.1.19). Catalysed by 4-aminobutyrate aminotransferase / (S)-3-amino-2-methylpropionate transaminase / 5-aminovalerate transaminase: gabT (CK627_10790).
Step 3: Succinate semialdehyde => Succinate. Succinate semialdehyde + NAD+ + H2O <=> Succinate + NADH + H+ (R00713, EC 1.2.1.16). Catalysed by succinate-semialdehyde dehydrogenase / glutarate-semialdehyde dehydrogenase: gabD (CK627_10795). Alternatively: Succinate semialdehyde + NADP+ + H2O <=> Succinate + NADPH + H+ (R00714, EC 1.2.1.16, 1.2.1.79). Catalysed by succinate-semialdehyde dehydrogenase / glutarate-semialdehyde dehydrogenase: gabD.

[Further reactions]
- L-Glutamate <=> Ammonia + 2-Oxoglutarate. L-Glutamate + NAD+ + H2O <=> 2-Oxoglutarate + Ammonia + NADH + H+ (R00243, EC 1.4.1.2). Catalysed by glutamate dehydrogenase: CK627_15315.
- L-Glutamate <=> Ammonia + 2-Oxoglutarate. L-Glutamate + NADP+ + H2O <=> 2-Oxoglutarate + Ammonia + NADPH + H+ (R00248, EC 1.4.1.13). Catalysed by glutamate synthase (NADPH) large chain: CK627_12305; glutamate synthase (NADPH) small chain: CK627_12300.
- L-Glutamine + 2-Oxoglutarate => L-Glutamate. 2 L-Glutamate + NADP+ <=> L-Glutamine + 2-Oxoglutarate + NADPH + H+ (R00114, EC 1.4.1.13). Catalysed by glutamate synthase (NADPH) large chain: CK627_12305; glutamate synthase (NADPH) small chain: CK627_12300.
- L-Glutamate => L-Glutamine. ATP + L-Glutamate + Ammonia <=> ADP + Orthophosphate + L-Glutamine (R00253, EC 6.3.1.2). Catalysed by glutamine synthetase: CK627_02955, glnA (CK627_05170).
- L-Glutamine => Ammonia + L-Glutamate. L-Glutamine + H2O <=> L-Glutamate + Ammonia (R00256, EC 3.5.1.2, 6.3.5.5). Catalysed by glutaminase: CK627_08370; carbamoyl-phosphate synthase large subunit: carB (CK627_12190); carbamoyl-phosphate synthase small subunit: CK627_12185.
- L-Glutamine => Carbamoyl phosphate. 2 ATP + L-Glutamine + HCO3- + H2O <=> 2 ADP + Orthophosphate + L-Glutamate + Carbamoyl phosphate (R00575, EC 6.3.5.5). Catalysed by carbamoyl-phosphate synthase large subunit: carB; carbamoyl-phosphate synthase small subunit: CK627_12185.
- L-Glutamine => D-Glucosamine 6-phosphate. L-Glutamine + D-Fructose 6-phosphate <=> L-Glutamate + D-Glucosamine 6-phosphate (R00768, EC 2.6.1.16). Catalysed by glutamine---fructose-6-phosphate transaminase (isomerizing): glmS (CK627_04075).
- L-Glutamine => 5-Phosphoribosylamine. 5-Phosphoribosylamine + Diphosphate + L-Glutamate <=> L-Glutamine + 5-Phospho-alpha-D-ribose 1-diphosphate + H2O (R01072, EC 2.4.2.14). Catalysed by amidophosphoribosyltransferase: CK627_16660.
- (S)-1-Pyrroline-5-carboxylate <=> L-Glutamate. (S)-1-Pyrroline-5-carboxylate + NAD+ + 2 H2O <=> L-Glutamate + NADH + H+ (R00707, EC 1.2.1.88). Catalysed by RHH-type transcriptional regulator, proline utilization regulon repressor / proline dehydrogenase / delta 1-pyrroline-5-carboxylate dehydrogenase: CK627_07790.
- (S)-1-Pyrroline-5-carboxylate <=> L-Glutamate. (S)-1-Pyrroline-5-carboxylate + NADP+ + 2 H2O <=> L-Glutamate + NADPH + H+ (R00708, EC 1.2.1.88). Catalysed by RHH-type transcriptional regulator, proline utilization regulon repressor / proline dehydrogenase / delta 1-pyrroline-5-carboxylate dehydrogenase: CK627_07790.
- L-Alanine <=> Pyruvate. L-Alanine + 2-Oxoglutarate <=> Pyruvate + L-Glutamate (R00258, EC 2.6.1.2). Catalysed by alanine-synthesizing transaminase: CK627_12930.
- Pyruvate => L-Alanine. L-Alanine + NAD+ + H2O <=> Pyruvate + Ammonia + NADH + H+ (R00396, EC 1.4.1.1). Catalysed by alanine dehydrogenase: ald (CK627_05020).
- L-Aspartate <=> Oxaloacetate. L-Aspartate + 2-Oxoglutarate <=> Oxaloacetate + L-Glutamate (R00355, EC 2.6.1.1). Catalysed by aspartate aminotransferase: CK627_11890.
- L-Aspartate => Oxaloacetate. L-Aspartate + H2O + Oxygen <=> Oxaloacetate + Ammonia + Hydrogen peroxide (R00357, EC 1.4.3.16). Catalysed by L-aspartate oxidase: CK627_07890.
- L-Aspartate => L-Asparagine. ATP + L-Aspartate + Ammonia <=> AMP + Diphosphate + L-Asparagine (R00483, EC 6.3.1.1). Catalysed by aspartate--ammonia ligase: CK627_02590.
- L-Asparagine => L-Aspartate. L-Asparagine + H2O <=> L-Aspartate + Ammonia (R00485, EC 3.5.1.1). Catalysed by L-asparaginase: CK627_01380, CK627_08900.
- L-Aspartate => Fumarate. L-Aspartate <=> Fumarate + Ammonia (R00490, EC 4.3.1.1). Catalysed by aspartate ammonia-lyase: aspA (CK627_08275).
- L-Aspartate <=> L-Asparagine. ATP + L-Aspartate + L-Glutamine + H2O <=> AMP + Diphosphate + L-Asparagine + L-Glutamate (R00578, EC 6.3.5.4). Catalysed by asparagine synthase (glutamine-hydrolysing): asnB (CK627_12545).
- L-Aspartate => N6-(1,2-Dicarboxyethyl)-AMP. GTP + IMP + L-Aspartate <=> GDP + Orthophosphate + N6-(1,2-Dicarboxyethyl)-AMP (R01135, EC 6.3.4.4). Catalysed by adenylosuccinate synthase: CK627_10195.
- N6-(1,2-Dicarboxyethyl)-AMP => Fumarate. N6-(1,2-Dicarboxyethyl)-AMP <=> Fumarate + AMP (R01083, EC 4.3.2.2). Catalysed by adenylosuccinate lyase: CK627_19090.
- L-Aspartate => N-Carbamoyl-L-aspartate. Carbamoyl phosphate + L-Aspartate <=> Orthophosphate + N-Carbamoyl-L-aspartate (R01397, EC 2.1.3.2). Catalysed by aspartate carbamoyltransferase catalytic subunit: CK627_02690; aspartate carbamoyltransferase regulatory subunit: CK627_02695.
- L-Aspartate => N-(L-Arginino)succinate. ATP + L-Citrulline + L-Aspartate <=> AMP + Diphosphate + N-(L-Arginino)succinate (R01954, EC 6.3.4.5). Catalysed by argininosuccinate synthase: CK627_06780.
- N-(L-Arginino)succinate => Fumarate. N-(L-Arginino)succinate <=> Fumarate + L-Arginine (R01086, EC 4.3.2.1). Catalysed by argininosuccinate lyase: CK627_06790.

[Modules complete in this genome]
- GABA (gamma-Aminobutyrate) shunt (M00027)
